Pyridoxine 5'-phosphate biosynthesis in Hufsiella ginkgonis

Class: Cofactor biosynthesis. Proteins placed by automatic annotation (unreviewed entries).

Sub-pathway: pyridoxine 5'-phosphate from D-erythrose 4-phosphate
Step 3 of 5: phosphoserine transaminase (EC 2.6.1.52). Genes: serC (GS398_09285, A0A7K1XWX4)
  4-(phosphooxy)-L-threonine + 2-oxoglutarate = (R)-3-hydroxy-2-oxo-4-phosphooxybutanoate + L-glutamate [RHEA:16573]
  O-phospho-L-serine + 2-oxoglutarate = 3-phosphooxypyruvate + L-glutamate [RHEA:14329]
Step 5 of 5: pyridoxine 5'-phosphate synthase (EC 2.6.99.2). Genes: pdxJ (GS398_00260, A0A7K1XRV4)
  3-amino-2-oxopropyl phosphate + 1-deoxy-D-xylulose 5-phosphate = pyridoxine 5'-phosphate + phosphate + 2 H2O + H(+) [RHEA:15265]
